L-arginine biosynthesis in Micromonospora craniellae

Class: Amino-acid biosynthesis. Proteins placed by automatic annotation (unreviewed entries).

Sub-pathway: N(2)-acetyl-L-ornithine from L-glutamate
Step 1 of 4: amino-acid N-acetyltransferase (EC 2.3.1.1); glutamate N-acetyltransferase (EC 2.3.1.35). Genes: argJ (D0Q02_23405, A0A372FU49)
  L-glutamate + acetyl-CoA = N-acetyl-L-glutamate + CoA + H(+) [RHEA:24292]
  N(2)-acetyl-L-ornithine + L-glutamate = N-acetyl-L-glutamate + L-ornithine [RHEA:15349]
Step 2 of 4: acetylglutamate kinase (EC 2.7.2.8). Genes: argB (D0Q02_23410, A0A372FUT5)
  N-acetyl-L-glutamate + ATP = N-acetyl-L-glutamyl 5-phosphate + ADP [RHEA:14629]
Step 3 of 4: N-acetyl-gamma-glutamyl-phosphate reductase (EC 1.2.1.38). Genes: argC (D0Q02_23400, A0A372FTX2)
  N-acetyl-L-glutamate 5-semialdehyde + phosphate + NADP(+) = N-acetyl-L-glutamyl 5-phosphate + NADPH + H(+) [RHEA:21588]
Step 4 of 4: acetylornithine transaminase (EC 2.6.1.11). Genes: argD (D0Q02_23415, A0A372FUM4)
  N(2)-acetyl-L-ornithine + 2-oxoglutarate = N-acetyl-L-glutamate 5-semialdehyde + L-glutamate [RHEA:18049]

Sub-pathway: carbamoyl phosphate from bicarbonate
Step 1 of 1: carbamoyl-phosphate synthase (glutamine-hydrolyzing) (EC 6.3.5.5). Genes: carA (D0Q02_18090, A0A372FWY3)
  hydrogencarbonate + L-glutamine + 2 ATP + H2O = carbamoyl phosphate + L-glutamate + 2 ADP + phosphate + 2 H(+) [RHEA:18633]
  L-glutamine + H2O = L-glutamate + NH4(+) [RHEA:15889]
Step 1 of 1: carbamoyl-phosphate synthase (glutamine-hydrolyzing) (EC 6.3.5.5); carbamoyl-phosphate synthase (ammonia) (EC 6.3.4.16). Genes: carB (D0Q02_18085, A0A372FWL5)
  hydrogencarbonate + L-glutamine + 2 ATP + H2O = carbamoyl phosphate + L-glutamate + 2 ADP + phosphate + 2 H(+) [RHEA:18633]
  hydrogencarbonate + NH4(+) + 2 ATP = carbamoyl phosphate + 2 ADP + phosphate + 2 H(+) [RHEA:18029]

Sub-pathway: L-arginine from L-ornithine and carbamoyl phosphate
Step 2 of 3: argininosuccinate synthase (EC 6.3.4.5). Genes: argG (D0Q02_21240, A0A372FVC0)
  L-citrulline + L-aspartate + ATP = 2-(N(omega)-L-arginino)succinate + AMP + diphosphate + H(+) [RHEA:10932]
Step 3 of 3: argininosuccinate lyase (EC 4.3.2.1). Genes: argH (D0Q02_23430, A0A372FU14)
  2-(N(omega)-L-arginino)succinate = fumarate + L-arginine [RHEA:24020]

Not placed at a step:
Other members. Genes: argR (D0Q02_23425, A0A372FTV9), D0Q02_05985 (A0A372G3J1)
